Organism: Aspergillus mulundensis. Proteins placed by automatic annotation (unreviewed entries).

Member: thymidylate synthase (EC 2.1.1.45). Genes: DSM5745_09012 (A0A3D8QZB4)
  dUMP + (6R)-5,10-methylene-5,6,7,8-tetrahydrofolate = 7,8-dihydrofolate + dTMP [RHEA:12104]

Pathway: dTTP biosynthesis (pyrimidine metabolism) in Aspergillus mulundensis.
